# Thhalv10000288m.g targets

Organism: Eutrema salsugineum
Source: PlantRegMap
Method: promoter motif matches that lie in conserved elements or pass the FunTFBS conservation filter

Targets with a functional binding site (FunTFBS) (47):
Thhalv10001722m.g, Thhalv10027830m.g, Thhalv10000494m.g, Thhalv10026845m.g, Thhalv10022156m.g, Thhalv10006835m.g, Thhalv10018244m.g, Thhalv10008818m.g, Thhalv10017167m.g, Thhalv10027045m.g, Thhalv10025904m.g, Thhalv10001704m.g, Thhalv10011956m.g, Thhalv10003724m.g, Thhalv10009842m.g, Thhalv10003619m.g, Thhalv10005113m.g, Thhalv10001189m.g, Thhalv10024335m.g, Thhalv10020871m.g, Thhalv10004698m.g, Thhalv10007843m.g, Thhalv10007680m.g, Thhalv10001545m.g, Thhalv10010471m.g,
Thhalv10004053m.g, Thhalv10023284m.g, Thhalv10023544m.g, Thhalv10018910m.g, Thhalv10006975m.g, Thhalv10012910m.g, Thhalv10020690m.g, Thhalv10018652m.g, Thhalv10019100m.g, Thhalv10011732m.g, Thhalv10022069m.g, Thhalv10001010m.g, Thhalv10019690m.g, Thhalv10010002m.g, Thhalv10006677m.g, Thhalv10004477m.g, Thhalv10025156m.g, Thhalv10013341m.g, Thhalv10018044m.g, Thhalv10018491m.g, Thhalv10028162m.g, Thhalv10019797m.g

Targets with a motif in a conserved element (177):
Thhalv10023080m.g, Thhalv10008643m.g, Thhalv10028964m.g, Thhalv10002904m.g, Thhalv10007904m.g, Thhalv10025666m.g, Thhalv10004274m.g, Thhalv10014792m.g, Thhalv10012493m.g, Thhalv10011268m.g, Thhalv10006611m.g, Thhalv10005769m.g, Thhalv10002034m.g, Thhalv10002529m.g, Thhalv10001284m.g, Thhalv10020137m.g, Thhalv10014284m.g, Thhalv10001230m.g, Thhalv10011730m.g, Thhalv10005735m.g, Thhalv10012950m.g, Thhalv10021157m.g, Thhalv10017484m.g, Thhalv10016977m.g, Thhalv10005339m.g,
Thhalv10012545m.g, Thhalv10008495m.g, Thhalv10010429m.g, Thhalv10013586m.g, Thhalv10023195m.g, Thhalv10010210m.g, Thhalv10006175m.g, Thhalv10015987m.g, Thhalv10026064m.g, Thhalv10009387m.g, Thhalv10025257m.g, Thhalv10000398m.g, Thhalv10021666m.g, Thhalv10024570m.g, Thhalv10001802m.g, Thhalv10016757m.g, Thhalv10004850m.g, Thhalv10021367m.g, Thhalv10016381m.g, Thhalv10004652m.g, Thhalv10021399m.g, Thhalv10022245m.g, Thhalv10017780m.g, Thhalv10017929m.g, Thhalv10014547m.g,
Thhalv10004061m.g, Thhalv10007105m.g, Thhalv10004521m.g, Thhalv10018391m.g, Thhalv10025192m.g, Thhalv10012838m.g, Thhalv10022684m.g, Thhalv10022265m.g, Thhalv10012767m.g, Thhalv10017681m.g, Thhalv10021748m.g, Thhalv10019253m.g, Thhalv10018225m.g, Thhalv10004162m.g, Thhalv10021203m.g, Thhalv10015228m.g, Thhalv10008776m.g, Thhalv10024546m.g, Thhalv10026152m.g, Thhalv10010095m.g, Thhalv10020937m.g, Thhalv10025254m.g, Thhalv10019143m.g, Thhalv10013404m.g, Thhalv10006928m.g,
Thhalv10023828m.g, Thhalv10023530m.g, Thhalv10021811m.g, Thhalv10015486m.g, Thhalv10025531m.g, Thhalv10028148m.g, Thhalv10007025m.g, Thhalv10003178m.g, Thhalv10008459m.g, Thhalv10028939m.g, Thhalv10013668m.g, Thhalv10025252m.g, Thhalv10013949m.g, Thhalv10004520m.g, Thhalv10019881m.g, Thhalv10017892m.g, Thhalv10006672m.g, Thhalv10008165m.g, Thhalv10009213m.g, Thhalv10006096m.g, Thhalv10022970m.g, Thhalv10022966m.g, Thhalv10018998m.g, Thhalv10013846m.g, Thhalv10016587m.g,
Thhalv10007675m.g, Thhalv10003618m.g, Thhalv10008107m.g, Thhalv10016771m.g, Thhalv10007221m.g, Thhalv10007605m.g, Thhalv10000737m.g, Thhalv10005678m.g, Thhalv10028870m.g, Thhalv10005161m.g, Thhalv10018414m.g, Thhalv10010698m.g, Thhalv10022200m.g, Thhalv10013819m.g, Thhalv10016346m.g, Thhalv10006270m.g, Thhalv10004566m.g, Thhalv10013134m.g, Thhalv10027673m.g, Thhalv10006713m.g, Thhalv10008465m.g, Thhalv10021924m.g, Thhalv10019974m.g, Thhalv10001415m.g, Thhalv10007339m.g,
Thhalv10004641m.g, Thhalv10013732m.g, Thhalv10005831m.g, Thhalv10004786m.g, Thhalv10005588m.g, Thhalv10010038m.g, Thhalv10007059m.g, Thhalv10000063m.g, Thhalv10017997m.g, Thhalv10002001m.g, Thhalv10012472m.g, Thhalv10024988m.g, Thhalv10005541m.g, Thhalv10021243m.g, Thhalv10017726m.g, Thhalv10021487m.g, Thhalv10000639m.g, Thhalv10027518m.g, Thhalv10008119m.g, Thhalv10006482m.g, Thhalv10018035m.g, Thhalv10024874m.g, Thhalv10005303m.g, Thhalv10021762m.g, Thhalv10006698m.g,
Thhalv10018551m.g, Thhalv10021354m.g, Thhalv10018453m.g, Thhalv10003515m.g, Thhalv10003979m.g, Thhalv10024457m.g, Thhalv10000066m.g, Thhalv10001566m.g, Thhalv10019302m.g, Thhalv10000129m.g, Thhalv10024993m.g, Thhalv10005374m.g, Thhalv10018058m.g, Thhalv10009205m.g, Thhalv10016599m.g, Thhalv10023067m.g, Thhalv10007696m.g, Thhalv10013183m.g, Thhalv10022241m.g, Thhalv10016472m.g, Thhalv10002675m.g, Thhalv10021378m.g, Thhalv10013516m.g, Thhalv10012010m.g, Thhalv10020200m.g,
Thhalv10022709m.g, Thhalv10008980m.g
